Alternate Carbon Metabolism in [Leptolyngbya] sp. PCC 7376
Subsystem of KBase model GCF_000316605.1, a genome-scale metabolic model of [Leptolyngbya] sp. PCC 7376. It holds 4 reactions and 4 genes.
The model file names no subsystems; reactions are grouped by the subsystem or pathway that their identifiers have in BiGG, VMH, KEGG or MetaCyc, so a group may be only a fragment of its pathway.

1. Glycolate oxidase (rxn08655_c0)
   Glycolate + Ubiquinone-8 <-> Glyoxalate + Ubiquinol-8  (cytosol)
   Genes: LEPTO7376_RS09700 and LEPTO7376_RS21580 and LEPTO7376_RS13550

2. Glycolate oxidase (rxn08656_c0)
   Glycolate + Menaquinone 8 -> Glyoxalate + Menaquinol 8  (cytosol)
   Genes: LEPTO7376_RS13550 and LEPTO7376_RS09700 and LEPTO7376_RS21580

3. Glycolate oxidase (rxn08657_c0)
   Glycolate + 2-Demethylmenaquinone 8 -> Glyoxalate + 2-Demethylmenaquinol 8  (cytosol)
   Genes: LEPTO7376_RS13550 and LEPTO7376_RS09700 and LEPTO7376_RS21580

4. Amylomaltase (maltohexaose) (rxn08129_c0), EC 2.4.1.25
   Maltose + Maltohexaose <-> D-Glucose + Maltoheptaose  (cytosol)
   Genes: LEPTO7376_RS20815